Sulfur metabolism - Variovorax sp. PMC12
KEGG pathway vam00920
Organism: Variovorax sp. PMC12 (Prokaryotes > Bacteria > Betaproteobacteria > Variovorax)
Genes are placed on KEGG's reference pathway by orthology. The organism may not use every step.
Class: Metabolism > Energy metabolism

[Dimethylsulfoniopropionate (DMSP) degradation, cleavage pathway, DMSP => acrylate => acetyl-CoA (module M00992, complete in this genome)]
(1) S,S-Dimethyl-beta-propiothetin <=> Dimethyl sulfide + Acrylic acid (R02574, EC 4.4.1.3). Catalysed by dimethylpropiothetin dethiomethylase: C4F17_26125.
(2) Acrylic acid <=> Propenoyl-CoA (R13454). Catalysed by CoA transferase: C4F17_26140.
(3) Propenoyl-CoA <=> 3-Hydroxypropanoate (R13455). Catalysed by CoA hydratase: C4F17_26135.
(4) 3-Hydroxypropanoate <=> 3-Oxopropanoate (R13457). Catalysed by 3-hydroxypropionate dehydrogenase: C4F17_26145.
(5) 3-Oxopropanoate => Acetyl-CoA. 3-Oxopropanoate + CoA + NAD+ <=> Acetyl-CoA + CO2 + NADH + H+ (R00705, EC 1.2.1.18, 1.2.1.27). Catalysed by malonate-semialdehyde dehydrogenase (acetylating) / methylmalonate-semialdehyde dehydrogenase: mmsA (C4F17_01995), mmsA (C4F17_17265). Alternatively: 3-Oxopropanoate + CoA + NADP+ <=> Acetyl-CoA + CO2 + NADPH + H+ (R00706, EC 1.2.1.18). Catalysed by malonate-semialdehyde dehydrogenase (acetylating) / methylmalonate-semialdehyde dehydrogenase: mmsA.

[Cysteine biosynthesis, serine => cysteine (module M00021, complete in this genome)]
(1) L-Serine => O-Acetyl-L-serine. L-Serine + Acetyl-CoA <=> O-Acetyl-L-serine + CoA (R00586, EC 2.3.1.30). Catalysed by serine O-acetyltransferase: C4F17_04250, cysE (C4F17_09135).
(2) O-Acetyl-L-serine + Hydrogen sulfide => L-Cysteine. O-Acetyl-L-serine + Hydrogen sulfide <=> L-Cysteine + Acetate (R00897, EC 2.5.1.47). Catalysed by cysteine synthase: cysK (C4F17_14890).

[Assimilatory sulfate reduction, sulfate => H2S (module M00176, partly present)]
(1) Sulfate <=> Adenylyl sulfate. ATP + Sulfate <=> Diphosphate + Adenylyl sulfate (R00529, EC 2.7.7.4). Catalysed by sulfate adenylyltransferase subunit 1: C4F17_03965; sulfate adenylyltransferase subunit 2: C4F17_03970.
(2) Adenylyl sulfate => 3'-Phosphoadenylyl sulfate. Reaction R00509. No gene is listed for this step.
(3) 3'-Phosphoadenylyl sulfate => Sulfite. Thioredoxin + 3'-Phosphoadenylyl sulfate <=> Thioredoxin disulfide + Sulfite + Adenosine 3',5'-bisphosphate (R02021, EC 1.8.4.8). Catalysed by phosphoadenosine phosphosulfate reductase: C4F17_03975.
(4) Sulfite <=> Hydrogen sulfide. Hydrogen sulfide + 3 NADP+ + 3 H2O <=> Sulfite + 3 NADPH + 3 H+ (R00858, EC 1.8.1.2). Catalysed by sulfite reductase (NADPH) flavoprotein alpha-component: C4F17_00475, C4F17_13520; sulfite reductase (NADPH) hemoprotein beta-component: C4F17_03985.

[Dimethylsulfoniopropionate (DMSP) degradation, demethylation pathway, DMSP => methanethiol (module M00990, partly present)]
(1) S,S-Dimethyl-beta-propiothetin => 3-(Methylthio)propanoate. Reaction R10333. No gene is listed for this step.
(2) 3-(Methylthio)propanoate => 3-(Methylthio)propanoyl-CoA. ATP + 3-(Methylthio)propanoate + CoA <=> AMP + Diphosphate + 3-(Methylthio)propanoyl-CoA (R10820, EC 6.2.1.44). Catalysed by 3-(methylthio)propionyl---CoA ligase: C4F17_04535, C4F17_22925.
(3) 3-(Methylthio)propanoyl-CoA => 3-(Methylthio)acryloyl-CoA. 3-(Methylthio)propanoyl-CoA + Acceptor <=> 3-(Methylthio)acryloyl-CoA + Reduced acceptor (R11130, EC 1.3.99.41). Catalysed by 3-(methylsulfanyl)propanoyl-CoA dehydrogenase: C4F17_01340, C4F17_15230, C4F17_27970.
(4) 3-(Methylthio)acryloyl-CoA => Methanethiol + Acetaldehyde. 3-(Methylthio)acryloyl-CoA + 2 H2O <=> Acetaldehyde + Methanethiol + CoA + CO2 (R10936, EC 4.2.1.155). Catalysed by (methylthio)acryloyl-CoA hydratase: C4F17_23700.

[Further reactions]
* O-Succinyl-L-homoserine + Hydrogen sulfide => Succinate + L-Homocysteine. O-Succinyl-L-homoserine + Hydrogen sulfide <=> L-Homocysteine + Succinate (R01288, EC 2.5.1.-). Catalysed by O-succinylhomoserine sulfhydrylase: C4F17_26560.
* Sulfite => Sulfate. Sulfite + Quinone + H2O <=> Sulfate + Hydroquinone (R11487, EC 1.8.5.6). Catalysed by sulfite dehydrogenase (quinone) subunit SoeA: C4F17_26270; sulfite dehydrogenase (quinone) subunit SoeB: C4F17_26275; sulfite dehydrogenase (quinone) subunit SoeC: C4F17_26280.
* Thiosulfate => Sulfite. Thiosulfate + Cyanide ion <=> Sulfite + Thiocyanate (R01931, EC 2.8.1.1). Catalysed by thiosulfate/3-mercaptopyruvate sulfurtransferase: C4F17_10610.
* Alkanesulfonate => Sulfite. Alkanesulfonate + Reduced FMN + Oxygen <=> Aldehyde + FMN + Sulfite + H2O (R07210, EC 1.14.14.5). Catalysed by FMN reductase: ssuE (C4F17_04190), msuE (C4F17_29460); alkanesulfonate monooxygenase: ssuD (C4F17_04200), ssuD (C4F17_29450), C4F17_30965.
* Dimethyl sulfone => Methanesulfonic acid. Dimethyl sulfone + 2 Reduced FMN + 2 Oxygen <=> Methanesulfonic acid + Formaldehyde + 2 FMN + 2 H2O (R10203, EC 1.14.14.35). Catalysed by dimethylsulfone monooxygenase: sfnG (C4F17_29465).
* Methanesulfonic acid => Sulfite. Methanesulfonic acid + Reduced FMN + Oxygen <=> FMN + Sulfite + H2O + Formaldehyde (R10206, EC 1.14.14.34, 1.14.14.5). Catalysed by FMN reductase: ssuE, msuE; alkanesulfonate monooxygenase: ssuD, C4F17_30965.

[Other genes on the map]
* C4F17_04315: sulfate ABC transporter substrate-binding protein [K02048]
* C4F17_04185: sulfate transporter subunit [K23163]
* cysT (C4F17_04320): sulfate ABC transporter permease subunit CysT [K02046]
* cysW (C4F17_04325): sulfate ABC transporter permease subunit CysW [K02047]
* C4F17_04330: sulfate ABC transporter ATP-binding protein [K02045; EC 7.3.2.3]
* tauA (C4F17_31135): taurine ABC transporter substrate-binding protein [K15551]
* C4F17_31145: taurine ABC transporter permease [K15552]
* C4F17_31140: nitrate ABC transporter ATP-binding protein [K10831; EC 7.6.2.7]
* C4F17_03530: ABC transporter substrate-binding protein [K15553]
* C4F17_04195: sulfonate ABC transporter substrate-binding protein [K15553]
* C4F17_04210: aliphatic sulfonate ABC transporter substrate-binding protein [K15553]
* C4F17_05440: aliphatic sulfonate ABC transporter substrate-binding protein [K15553]
* C4F17_13465: nitrate ABC transporter substrate-binding protein [K15553]
* C4F17_14265: nitrate ABC transporter substrate-binding protein [K15553]
* C4F17_30950: nitrate ABC transporter substrate-binding protein [K15553]
* C4F17_30960: sulfonate ABC transporter substrate-binding protein [K15553]
* C4F17_30975: ABC transporter substrate-binding protein [K15553]
* C4F17_30980: aliphatic sulfonates ABC transporter substrate-binding protein [K15553]
* C4F17_03540: ABC transporter permease [K15554]
* C4F17_04205: aliphatic sulfonate ABC transporter permease SsuC [K15554]
* C4F17_05210: sulfonate ABC transporter permease [K15554]
* C4F17_13475: ABC transporter permease [K15554]
* C4F17_14255: ABC transporter permease [K15554]
* C4F17_03535: ABC transporter ATP-binding protein [K15555; EC 7.6.2.14]
* C4F17_04215: sulfonate ABC transporter ATP-binding protein [K15555; EC 7.6.2.14]
* C4F17_05215: ABC transporter [K15555; EC 7.6.2.14]
* C4F17_13470: mannosyltransferase [K15555; EC 7.6.2.14]
* C4F17_14260: sulfonate ABC transporter ATP-binding protein [K15555; EC 7.6.2.14]

[Modules complete in this genome]
* Cysteine biosynthesis, serine => cysteine (M00021)
* Dimethylsulfoniopropionate (DMSP) degradation, cleavage pathway, DMSP => acrylate => acetyl-CoA (M00992)
